Organism: Helianthus annuus
Source: MapMan bin assignment (PLAZA 5.0)

Catalytic subunit alpha (3):
HanXRQChr07g0203871 HanXRQChr14g0441851 HanXRQChr14g0449481

Regulatory subunit beta (6):
HanXRQChr16g0521001, HanXRQChr17g0535561, HanXRQChr06g0168311, HanXRQChr06g0167141, HanXRQChr11g0344031, HanXRQChr01g0019781

MapMan bin: Protein modification > phosphorylation > CMGC protein kinase superfamily > CK-II protein kinase heterodimer
Identifier: 18.4.3.9
Parent bin: Protein modification > phosphorylation > CMGC protein kinase superfamily
Child terms with annotated genes: Protein modification > phosphorylation > CMGC protein kinase superfamily > CK-II protein kinase heterodimer > catalytic subunit alpha (3); Protein modification > phosphorylation > CMGC protein kinase superfamily > CK-II protein kinase heterodimer > regulatory subunit beta (6)
